Methylglyoxal Metabolism in Nakamurella lactea DSM 19367
Subsystem of EMBL GEMs Nakamurella lactea DSM 19367, a genome-scale metabolic model of Nakamurella lactea DSM 19367. It holds 3 reactions and 7 genes.
The model file names no subsystems; reactions are grouped by the subsystem or pathway that their identifiers have in BiGG, VMH, KEGG or MetaCyc, so a group may be only a fragment of its pathway.

- H2O + (R)-S-Lactoylglutathione -> Reduced glutathione + H+ + D-Lactate in the cytosol. Hydroxyacylglutathione hydrolase (EC 3.1.2.6), encoded by WP_029137279.1 or WP_051265906.1.
- Dihydroxyacetone phosphate -> Methylglyoxal + Phosphate in the cytosol. Methylglyoxal synthase (EC 4.2.3.3), encoded by WP_029138743.1 (can also be spontaneous).
- H+ + Methylglyoxal + NADPH -> Acetol + NADP+ in the cytosol. Aldose reductase (methylglyoxal) (EC 1.1.1.-), encoded by WP_029135578.1 or WP_029136791.1 or WP_029137664.1 or WP_029138108.1.

Genes: WP_029135578.1, WP_029136791.1, WP_029137664.1, WP_029138108.1, WP_029137279.1, WP_051265906.1, WP_029138743.1